2730922.3 (emmamglass/ProbioticsAndWomensHealth): Chloroalkane and chloroalkene degradation
Organism: Acinetobacter geminorum
8 reactions and 21 genes.
The model file names no subsystems; reactions are grouped by the subsystem or pathway that their identifiers have in BiGG, VMH, KEGG or MetaCyc, so a group may be only a fragment of its pathway.
The model names genes by KEGG entries, such as sld:T261_0279. These are probably homologs, not this organism's own genes.

reaction | equation | compartment | EC | gene rule | PMID
rxn03598_c: Chloroacetaldehyde:NAD+ oxidoreductase | 2-Chloroethanal + H2O + NAD <-> Chloroacetic acid + NADH + 2 H+ | cytosol | 1.2.1.-, 1.2.1.3 | sld:T261_0279 or bxe:Bxe_A0172 | -
rxn06926_c: Reduced Ferredoxin:Acetylene Oxidoreductase (Atp-Hydrolysing) | Ethyne + H2O + ATP + H+ + Reducedferredoxin <-> Ethylene + ADP + Phosphate + Oxidizedferredoxin | cytosol | 1.18.6.1 | taci:TDSAC_1033 or mzi:HWN40_01995 or cac:CA_C0253 or csr:Cspa_c30750 | -
rxn03669_c: cis-1,3-Dichloropropene chlorohydrolase | cis-1,3-Dichloropropene + H2O <-> H+ + Cl- + cis-3-Chloro-2-propene-1-ol | cytosol | 3.8.1.5 | dia:Dtpsy_1592 | -
rxn03596_c: 1,2-Dichloroethane halidohydrolase | Dutch liquid + H2O <-> 2-Chloroethanol + H+ + Cl- | cytosol | 3.8.1.5 | dia:Dtpsy_1592 | -
rxn03668_c: trans-1,3-Dichloropropene chlorohydrolase | trans-1,3-Dichloropropene + H2O <-> trans-3-Chloro-2-propene-1-ol + H+ + Cl- | cytosol | 3.8.1.5 | dia:Dtpsy_1592 | -
rxn14089_c: cis-3-Chloro-2-propene-1-ol:NAD+ oxidoreductase | cis-3-Chloro-2-propene-1-ol + NAD <-> cis-3-Chloroallyl aldehyde + NADH + H+ | cytosol | 1.1.1.1 | nic:DSQ20_07550 or reh:H16_B1699 or bxe:Bxe_B2518 or acc:BDGL_001145 or aswu:HUW51_13725 or bcg:BCG9842_B1741 or acc:BDGL_002166 or acc:BDGL_001524 or acc:BDGL_001584 or aby:p3ABAYE0024 or hya:HY04AAS1_1631 or bul:BW21_1944 or rpe:RPE_2019 | -
rxn06890_c: rxn06890 | H2O + cis-3-Chloroallyl aldehyde -> cis-3-Chloroacrylic acid + 3 H+ | cytosol | 1.2.1.3 | sld:T261_0279 or bxe:Bxe_A0172 | -
rxn33272_c: Formaldehyde dehydrogenase | H2O + NAD + Formaldehyde <-> NADH + Formate + 2 H+ | cytosol | 1.2.1.46 | malk:MalAC0309_0109 | -